Quinolate metabolism in Tachuris rubrigastra

Class: Secondary metabolite metabolism. Proteins placed by automatic annotation (unreviewed entries).

Member: aminocarboxymuconate-semialdehyde decarboxylase (EC 4.1.1.45). Genes: Acmsd (TACRUB_R01981, A0A7K4VZS2)
  (2Z,4Z)-2-amino-3-carboxymuconate 6-semialdehyde + H(+) = 2-aminomuconate 6-semialdehyde + CO2 [RHEA:16557]
